Alginate biosynthesis in Pseudomonas agarici

Class: Glycan biosynthesis. Proteins placed by automatic annotation (unreviewed entries).

Member: GDP-mannose 6-dehydrogenase (EC 1.1.1.132). Genes: AWM79_03600 (A0A0X1SXG8)
  GDP-alpha-D-mannose + 2 NAD(+) + H2O = GDP-alpha-D-mannuronate + 2 NADH + 3 H(+) [RHEA:21728]
Member: mannuronan 5-epimerase (EC 5.1.3.37). Genes: AWM79_03575 (A0A0X1SX33)
  [(1->4)-beta-D-mannuronosyl](n) = [alginate](n) [RHEA:45572]
Other members. Genes: AWM79_03570 (A0A0X1SX42), AWM79_03550 (A0A0X1SXG4), AWM79_03560 (A0A0X1SXP8), AWM79_03555 (A0A0X1SY13), AWM79_16985 (A0A0X1T489), AWM79_16990 (A0A0X1T4A0)
